Glycerol fermentation in Henningerozyma blattae CBS 6284

Class: Polyol metabolism. Proteins placed by automatic annotation (unreviewed entries).

Sub-pathway: glycerone phosphate from glycerol (oxidative route)
Step 2 of 2: glycerone kinase (EC 2.7.1.29); triokinase (EC 2.7.1.28). Genes: TBLA0B06340 (TBLA_0B06340, I2GZA6)
  dihydroxyacetone + ATP = dihydroxyacetone phosphate + ADP + H(+) [RHEA:15773]
  D-glyceraldehyde + ATP = D-glyceraldehyde 3-phosphate + ADP + H(+) [RHEA:13941]
